Glycerolipid metabolism in Streptomyces wuyuanensis CGMCC 4 7042
Subsystem of EMBL GEMs Streptomyces wuyuanensis CGMCC 4 7042, a genome-scale metabolic model of Streptomyces wuyuanensis CGMCC 4 7042. It holds 3 reactions and 7 genes.
The model file names no subsystems; reactions are grouped by the subsystem or pathway that their identifiers have in BiGG, VMH, KEGG or MetaCyc, so a group may be only a fragment of its pathway.

- D-Glyceraldehyde + H+ + NADPH → Glycerol + NADP+ in the cytosol. Alcohol dehydrogenase  glycerol  NADP (EC 1.1.1.72), encoded by BLT82_RS21995 [WP_093657480_1] or BLT82_RS27300 [WP_093659496_1].
- ATP + Dihydroxyacetone → ADP + Dihydroxyacetone phosphate + H+ in the cytosol. Dihydroxyacetone kinase (EC 2.7.1.29), encoded by BLT82_RS23950 [WP_093658244_1].
- D-Glyceraldehyde + H2O + NAD+ → (R)-Glycerate + 2 H+ + NADH in the cytosol. D-Glyceraldehyde dehydrogenase (EC 1.2.1.3), encoded by WP_093652327.1 or exaC [WP_093659170_1] or BLT82_RS30475 [WP_093660668_1] or BLT82_RS31195 [WP_093660923_1].

Genes: BLT82_RS21995, BLT82_RS27300, BLT82_RS23950, WP_093652327.1, exaC, BLT82_RS30475, BLT82_RS31195